Organism: Paraburkholderia polaris. Proteins placed by automatic annotation (unreviewed entries).

Sub-pathway: N-formimidoyl-L-glutamate from L-histidine
Step 1 of 3: histidine ammonia-lyase (EC 4.3.1.3). Genes: hutH (HHL24_04175, A0A848IAM7), hutH (HHL24_32475, A0A848INU4)
  L-histidine = trans-urocanate + NH4(+) [RHEA:21232]
Step 2 of 3: urocanate hydratase (EC 4.2.1.49). Genes: hutU (HHL24_32465, A0A848IS46)
  4-imidazolone-5-propanoate = trans-urocanate + H2O [RHEA:13101]
Step 3 of 3: imidazolonepropionase (EC 3.5.2.7). Genes: hutI (HHL24_32455, A0A848IJZ0)
  4-imidazolone-5-propanoate + H2O = N-formimidoyl-L-glutamate [RHEA:23660]

Sub-pathway: L-glutamate from N-formimidoyl-L-glutamate (hydrolase route)
Step 1 of 1: formimidoylglutamase (EC 3.5.3.8). Genes: hutG (HHL24_12815, A0A848IDX8)
  N-formimidoyl-L-glutamate + H2O = formamide + L-glutamate [RHEA:22492]

Pathway: L-histidine degradation into L-glutamate (amino-acid degradation) in Paraburkholderia polaris.
